DNA damage response > homologous recombination repair (HR) > BRCC DNA-damage response complex > component NBA1
Avicennia marina, MapMan bin assignment (PLAZA 5.0)

Identifier: 14.3.2.5
Parent bin: DNA damage response > homologous recombination repair (HR) > BRCC DNA-damage response complex

Genes assigned to this bin (2):
- MSTRG.11670
- MSTRG.25940
